# Sphingolipid metabolism - Peromyscus maniculatus bairdii (prairie deer mouse)
KEGG pathway pmav00600
Organism: Peromyscus maniculatus bairdii (prairie deer mouse) (Eukaryotes > Animals > Mammals > Rodents)
Derived from the reference map by orthology, which does not show that the pathway is active here.
Only part of this genome's gene assignments is listed here.
Class: Metabolism > Lipid metabolism

## Sphingosine biosynthesis (module M00099, complete in this genome)
Step 1: Palmitoyl-CoA => 3-Dehydrosphinganine. Palmitoyl-CoA + L-Serine <=> 3-Dehydrosphinganine + CoA + CO2 (R01281, EC 2.3.1.50). Catalysed by serine palmitoyltransferase: Sptlc1 (102919985), Sptlc2 (102923748), Sptlc3 (102925393).
Step 2: 3-Dehydrosphinganine => Sphinganine. Sphinganine + NADP+ <=> 3-Dehydrosphinganine + NADPH + H+ (R02978, EC 1.1.1.102). Catalysed by 3-dehydrosphinganine reductase: Kdsr (102924396).
Step 3: Sphinganine => Dihydroceramide. Acyl-CoA + Sphinganine <=> CoA + Dihydroceramide (R06517, EC 2.3.1.291, 2.3.1.297, 2.3.1.298, 2.3.1.299). Catalysed by sphingoid base N-stearoyltransferase: Cers1 (102915806); sphingoid base N-palmitoyltransferase: Cers6 (102919140), Cers5 (102922962); very-long-chain ceramide synthase: 102911964, Cers2 (102920843), 143270357; very-long-chain ceramide synthase / ultra-long-chain ceramide synthase: Cers3 (102919465).
Step 4: Dihydroceramide => N-Acylsphingosine. Dihydroceramide + 2 Ferrocytochrome b5 + Oxygen + 2 H+ <=> N-Acylsphingosine + 2 Ferricytochrome b5 + 2 H2O (R06519, EC 1.14.19.17). Catalysed by sphingolipid 4-desaturase/C4-monooxygenase: Degs1 (102902832), Degs2 (102907280), 102928569.
Step 5: N-Acylsphingosine => Sphingosine. N-Acylsphingosine + H2O <=> Fatty acid + Sphingosine (R01494, EC 3.5.1.23). Catalysed by alkaline ceramidase: Acer1 (102912897), Acer2 (102914820); acid ceramidase: Asah1 (102919259); neutral ceramidase: Asah2 (102917313).

## Lactosylceramide biosynthesis (module M00066, complete in this genome)
Step 1: N-Acylsphingosine => Glucosylceramide. UDP-glucose + N-Acylsphingosine <=> UDP + Glucosylceramide (R01497, EC 2.4.1.80). Catalysed by ceramide glucosyltransferase: Ugcg (102902861).
Step 2: Glucosylceramide => Lactosylceramide. Glucosylceramide + UDP-alpha-D-galactose <=> Lactosylceramide + UDP (R03354, EC 2.4.1.274). Catalysed by beta-1,4-galactosyltransferase 6: B4galt6 (102903852); beta-1,4-galactosyltransferase 5: B4galt5 (102923579).

## Sphingosine degradation (module M00100, complete in this genome)
Step 1: Sphingosine => Sphingosine 1-phosphate. Sphingosine + ATP <=> Sphingosine 1-phosphate + ADP (R01926, EC 2.7.1.91). Catalysed by sphingosine kinase: Sphk1 (102915834), Sphk2 (102917959).
Step 2: Sphingosine 1-phosphate => Ethanolamine phosphate. Sphingosine 1-phosphate <=> Ethanolamine phosphate + Hexadecenal (R06516, EC 4.1.2.27). Catalysed by sphinganine-1-phosphate aldolase: Sgpl1 (102918937).

## Sulfoglycolipids biosynthesis, ceramide/1-alkyl-2-acylglycerol => sulfatide/seminolipid (module M00067, complete in this genome)
Step 1: N-Acylsphingosine => Galactosylceramide. UDP-alpha-D-galactose + N-Acylsphingosine <=> UDP + Galactosylceramide (R01500, EC 2.4.1.47). Catalysed by ceramide galactosyltransferase: Ugt8 (102916759).
Step 2: Galactosylceramide => Sulfatide. 3'-Phosphoadenylyl sulfate + Galactosylceramide <=> Adenosine 3',5'-bisphosphate + Sulfatide (R04017, EC 2.8.2.11). Catalysed by galactosylceramide sulfotransferase: Gal3st1 (102911240).
Step 3: New starting compound: 1-Alkyl-2-acylglycerol => Galactosyl-1-alkyl-2-acylglycerol. 1-Alkyl-2-acylglycerol + UDP-alpha-D-galactose <=> Galactosyl-1-alkyl-2-acylglycerol + UDP (R10804, EC 2.4.1.47). Catalysed by ceramide galactosyltransferase: Ugt8.
Step 4: Galactosyl-1-alkyl-2-acylglycerol => Seminolipid. 3'-Phosphoadenylyl sulfate + Galactosyl-1-alkyl-2-acylglycerol <=> Adenosine 3',5'-bisphosphate + Seminolipid (R10805, EC 2.8.2.11). Catalysed by galactosylceramide sulfotransferase: Gal3st1.

## Further reactions
  Dihydroceramide => Sphinganine. Dihydroceramide + H2O <=> Fatty acid + Sphinganine (R06518, EC 3.5.1.23). Catalysed by dihydroceramidase: Acer3 (102905896); acid ceramidase: Asah1; neutral ceramidase: Asah2.
  Sphinganine => Sphinganine 1-phosphate. ATP + Sphinganine <=> ADP + Sphinganine 1-phosphate (R02976, EC 2.7.1.91). Catalysed by sphingosine kinase: Sphk1, Sphk2.
  Sphinganine 1-phosphate => Ethanolamine phosphate. Sphinganine 1-phosphate <=> Ethanolamine phosphate + Hexadecanal (R02464, EC 4.1.2.27). Catalysed by sphinganine-1-phosphate aldolase: Sgpl1.
  Sphinganine 1-phosphate => Sphinganine. Sphinganine 1-phosphate + H2O <=> Sphinganine + Orthophosphate (R06520, EC 3.1.3.4). Catalysed by phospholipid phosphatase: Plpp3 (102917352), Plpp1 (102918288), Plpp2 (102918363); sphingosine-1-phosphate phosphatase 1: Sgpp1 (102926263); sphingosine-1-phosphate phosphotase 2: Sgpp2 (102920475).
  Phytoceramide => Phytosphingosine. Phytoceramide + H2O <=> Fatty acid + Phytosphingosine (R06528, EC 3.5.1.23). Catalysed by acid ceramidase: Asah1; neutral ceramidase: Asah2.
  N-Acylsphingosine => Ceramide 1-phosphate. ATP + N-Acylsphingosine <=> ADP + Ceramide 1-phosphate (R01495, EC 2.7.1.138). Catalysed by ceramide kinase: Cerk (102916336).
  Ceramide 1-phosphate => N-Acylsphingosine. Ceramide 1-phosphate + H2O <=> N-Acylsphingosine + Orthophosphate (R06522, EC 3.1.3.4). Catalysed by phospholipid phosphatase: Plpp3, Plpp1, Plpp2; sphingosine-1-phosphate phosphatase 1: Sgpp1; sphingosine-1-phosphate phosphotase 2: Sgpp2.
  Galactosylceramide => N-Acylsphingosine. Galactosylceramide + H2O <=> D-Galactose + N-Acylsphingosine (R03617, EC 3.2.1.46). Catalysed by galactosylceramidase: Galc (102928453).
  Sphingomyelin => N-Acylsphingosine. Sphingomyelin + H2O <=> N-Acylsphingosine + Choline phosphate (R02541, EC 3.1.4.12). Catalysed by sphingomyelin phosphodiesterase: Smpd1 (102908819); sphingomyelin phosphodiesterase 2: Smpd2 (102905174); sphingomyelin phosphodiesterase 3: Smpd3 (102928845); sphingomyelin phosphodiesterase 4: Smpd4 (102928725); ectonucleotide pyrophosphatase/phosphodiesterase family member 7: Enpp7 (102910600).
  N-Acylsphingosine <=> Sphingomyelin. N-Acylsphingosine + Phosphatidylcholine <=> Sphingomyelin + 1,2-Diacyl-sn-glycerol (R08969, EC 2.7.8.27). Catalysed by sphingomyelin synthase / ceramide phosphoethanolamine synthase / phosphatidylethanolamine phospholipase C: Sgms2 (102905091), Sgms1 (102920797).
  N-Acylsphingosine => Ceramide phosphoethanolamine. Phosphatidylethanolamine + N-Acylsphingosine <=> Ceramide phosphoethanolamine + 1,2-Diacyl-sn-glycerol (R13541, EC 2.7.8.48). Catalysed by sphingomyelin synthase / ceramide phosphoethanolamine synthase / phosphatidylethanolamine phospholipase C: Sgms2, Sgms1; ceramide phosphoethanolamine synthase / phosphatidylethanolamine phospholipase C: Samd8 (102924251).
  Digalactosylceramide => Galactosylceramide. Digalactosylceramide + H2O <=> Galactosylceramide + D-Galactose (R04019, EC 3.2.1.22). Catalysed by alpha-galactosidase: Gla (102927442).
  Sulfatide => Galactosylceramide. Sulfatide + H2O <=> Galactosylceramide + Sulfate (R04856, EC 3.1.6.8). Catalysed by arylsulfatase A: Arsa (102924609).
  Digalactosylceramide => Digalactosylceramide sulfate. 3'-Phosphoadenylyl sulfate + Digalactosylceramide <=> Adenosine 3',5'-bisphosphate + Digalactosylceramide sulfate (R05105, EC 2.8.2.11). Catalysed by galactosylceramide sulfotransferase: Gal3st1.
  Sphingosine => N-Acylsphingosine. Acyl-CoA + Sphingosine <=> CoA + N-Acylsphingosine (R01496, EC 2.3.1.291, 2.3.1.297, 2.3.1.298, 2.3.1.299). Catalysed by sphingoid base N-stearoyltransferase: Cers1; sphingoid base N-palmitoyltransferase: Cers6, Cers5; very-long-chain ceramide synthase: 102911964, Cers2, 143270357; very-long-chain ceramide synthase / ultra-long-chain ceramide synthase: Cers3.
  Sphingosine => Psychosine. UDP-alpha-D-galactose + Sphingosine <=> UDP + Psychosine (R01928, EC 2.4.1.47). Catalysed by ceramide galactosyltransferase: Ugt8.
  Psychosine => Sphingosine. Psychosine + H2O <=> D-Galactose + Sphingosine (R13179, EC 3.2.1.46). Catalysed by galactosylceramidase: Galc.
  Glucosylceramide => N-Acylsphingosine. Glucosylceramide + H2O <=> D-Glucose + N-Acylsphingosine (R01498, EC 3.2.1.45). Catalysed by glucosylceramidase: Gba1 (102920297); non-lysosomal glucosylceramidase: Gba2 (102918090).
  Lactosylceramide => Glucosylceramide. Lactosylceramide + H2O <=> Glucosylceramide + D-Galactose (R03355, EC 3.2.1.23). Catalysed by beta-galactosidase: Glb1 (102923351).
  Lactosylceramide => Lactosylceramide sulfate. 3'-Phosphoadenylyl sulfate + Lactosylceramide <=> Adenosine 3',5'-bisphosphate + Lactosylceramide sulfate (R12960, EC 2.8.2.11). Catalysed by galactosylceramide sulfotransferase: Gal3st1.
  Lactosylceramide sulfate => Lactosylceramide. Lactosylceramide sulfate + H2O <=> Lactosylceramide + Sulfate (R12961, EC 3.1.6.8). Catalysed by arylsulfatase A: Arsa.
  Lactosylceramide sulfate => Gangliotriaosylceramide-II3 sulfate. UDP-N-acetyl-D-galactosamine + Lactosylceramide sulfate <=> UDP + Gangliotriaosylceramide-II3 sulfate (R12962, EC 2.4.1.92). Catalysed by (N-Acetylneuraminyl)-galactosylglucosylceramide N-acetylgalactosaminyltransferase: B4galnt1 (102928780).
  Gangliotriaosylceramide-II3 sulfate => Lactosylceramide sulfate. Gangliotriaosylceramide-II3 sulfate + H2O <=> Lactosylceramide sulfate + N-Acetyl-D-galactosamine (R12963, EC 3.2.1.52). Catalysed by hexosaminidase: Hexa (102924069).
  Sphingosine 1-phosphate => Sphingosine. Sphingosine 1-phosphate + H2O <=> Sphingosine + Orthophosphate (R06521, EC 3.1.3.4). Catalysed by phospholipid phosphatase: Plpp3, Plpp1, Plpp2; sphingosine-1-phosphate phosphatase 1: Sgpp1; sphingosine-1-phosphate phosphotase 2: Sgpp2.
  GM4 => Galactosylceramide. Galactosylceramide + N-Acetylneuraminate <=> GM4 + H2O (R04018, EC 3.2.1.18). Catalysed by sialidase-1: Neu1 (102912847); sialidase-2/3/4: Neu2 (102903021), Neu3 (102909930), Neu4 (102914877).
  Globoside => alpha-D-Galactosyl-(1->4)-beta-D-galactosyl-(1->4)-beta-D-glucosyl-(1<->1)-ceramide. alpha-D-Galactosyl-(1->4)-beta-D-galactosyl-(1->4)-beta-D-glucosyl-(1<->1)-ceramide + N-Acetyl-D-galactosamine <=> Globoside + H2O (R04184, EC 3.2.1.52). Catalysed by hexosaminidase: Hexa.
  alpha-D-Galactosyl-(1->4)-beta-D-galactosyl-(1->4)-beta-D-glucosyl-(1<->1)-ceramide => Lactosylceramide. alpha-D-Galactosyl-(1->4)-beta-D-galactosyl-(1->4)-beta-D-glucosyl-(1<->1)-ceramide + H2O <=> D-Galactose + Lactosylceramide (R03618, EC 3.2.1.22). Catalysed by alpha-galactosidase: Gla.
  D-Galactosyl-N-acetyl-D-galactosaminyl-(N-acetylneuraminyl)-D-galactosyl-D-glucosylceramide => N-Acetyl-D-galactosaminyl-(N-acetylneuraminyl)-D-galactosyl-D-glucosylceramide. D-Galactosyl-N-acetyl-D-galactosaminyl-(N-acetylneuraminyl)-D-galactosyl-D-glucosylceramide + H2O <=> N-Acetyl-D-galactosaminyl-(N-acetylneuraminyl)-D-galactosyl-D-glucosylceramide + D-Galactose (R04633, EC 3.2.1.23). Catalysed by beta-galactosidase: Glb1.
  N-Acetyl-D-galactosaminyl-(N-acetylneuraminyl)-D-galactosyl-D-glucosylceramide => GM3. N-Acetyl-D-galactosaminyl-(N-acetylneuraminyl)-D-galactosyl-D-glucosylceramide + H2O <=> GM3 + N-Acetyl-D-galactosamine (R04586, EC 3.2.1.52). Catalysed by hexosaminidase: Hexa.
  GM3 => Lactosylceramide. Lactosylceramide + N-Acetylneuraminate <=> GM3 + H2O (R03491, EC 3.2.1.18). Catalysed by sialidase-1: Neu1; sialidase-2/3/4: Neu2, Neu3, Neu4.
  GA1 => GA2. GA1 + H2O <=> GA2 + D-Galactose (R05112, EC 3.2.1.23). Catalysed by beta-galactosidase: Glb1.
  GA2 => Lactosylceramide. GA2 + H2O <=> Lactosylceramide + N-Acetyl-D-galactosamine (R03492, EC 3.2.1.52). Catalysed by hexosaminidase: Hexa.
  D-Glucosylsphingosine => Sphingosine. D-Glucosylsphingosine + H2O <=> D-Glucose + Sphingosine (R13178, EC 3.2.1.45). Catalysed by glucosylceramidase: Gba1; non-lysosomal glucosylceramidase: Gba2.

## Other genes on the map
  Psap (102916892): saposin [K12382]
  Psapl1 (102926427): saposin [K12382]
  Gm2a (102903937): ganglioside GM2 activator [K12383]

## Modules complete in this genome
  Lactosylceramide biosynthesis (M00066)
  Sphingosine biosynthesis (M00099)
  Sphingosine degradation (M00100)
  Sulfoglycolipids biosynthesis, ceramide/1-alkyl-2-acylglycerol => sulfatide/seminolipid (M00067)
  Ceramide biosynthesis (M00094)
